Cationic antimicrobial peptide (CAMP) resistance - Herbaspirillum hiltneri
KEGG pathway hht01503
Organism: Herbaspirillum hiltneri (Prokaryotes > Bacteria > Betaproteobacteria > Herbaspirillum)
Genes are placed on KEGG's reference pathway by orthology. The organism may not use every step.
Class: Human Diseases > Drug resistance: antimicrobial

[Interactions and regulation (reference wiring, genes placed by orthology)]
- F506_01355 [acrA]/F506_04720 [acrA] binds F506_01385 [acrB]/F506_04715 [acrB].
- The complex of F506_01355 [acrA]/F506_04720 [acrA] + F506_01385 [acrB]/F506_04715 [acrB] binds F506_01370 [tolC].
- F506_11730 [lpxA] activates KDO2-lipid A.

[Genes]
- F506_10475: UDP-4-amino-4-deoxy-L-arabinose-oxoglutarate aminotransferase [K10012; EC 2.4.2.53]
- F506_10460: xylanase [K13014; EC 3.5.1.-]
- F506_06970: N-acetylmuramoyl-L-alanine amidase [K01448; EC 3.5.1.28]
- F506_09375: serine peptidase [K04771; EC 3.4.21.107]
- F506_19915: peptidase [K04771; EC 3.4.21.107]
- F506_03825: thiol:disulfide interchange protein DsbA [K03673; EC 1.8.4.15]
- F506_11045: peptidylprolyl isomerase [K03767; EC 5.2.1.8]
- F506_01355: multidrug transporter [K03585]
- F506_01390: hemolysin
- F506_04720: RND transporter MFP subunit [K03585]
- F506_01350: acriflavine resistance protein
- F506_01385: nodulation protein NolG [K18138]
- F506_04715: RND transporter [K18138]
- F506_01370: channel protein TolC [K12340]
- F506_11730: UDP-N-acetylglucosamine acyltransferase [K00677; EC 2.3.1.129]
